Phosphatidylglycerol biosynthesis in Physcomitrium patens

Class: Phospholipid metabolism. Proteins placed by automatic annotation (unreviewed entries).

Sub-pathway: phosphatidylglycerol from CDP-diacylglycerol
Step 1 of 2: CDP-diacylglycerol--glycerol-3-phosphate 1-phosphatidyltransferase (EC 2.7.8.5). Genes: Pp3c14_1880 (A0A2K1JG21)
  a CDP-1,2-diacyl-sn-glycerol + sn-glycerol 3-phosphate = a 1,2-diacyl-sn-glycero-3-phospho-(1'-sn-glycero-3'-phosphate) + CMP + H(+) [RHEA:12593]
